Complex: Predicted complex BLM10-PRE10-PRE3-PRE5 and others
Organism: Saccharomyces cerevisiae S288C
Complex Portal accession: CPX-27678

Components:
PRE10 (Probable proteasome subunit alpha type-7, UniProt P21242)
SCL1 (Proteasome subunit alpha type-1, UniProt P21243)
PRE9 (Proteasome subunit alpha type-3, UniProt P23638)
PRE8 (Proteasome subunit alpha type-2, UniProt P23639)
PUP1 (Proteasome subunit beta type-2, UniProt P25043)
PUP3 (Proteasome subunit beta type-3, UniProt P25451)
PUP2 (Proteasome subunit alpha type-5, UniProt P32379)
PRE3 (Proteasome subunit beta type-1, UniProt P38624)
PRE5 (Proteasome subunit alpha type-6, UniProt P40302)
PRE6 (Proteasome subunit alpha type-4, UniProt P40303)
BLM10 (Proteasome activator BLM10, UniProt P43583)

Evidence: machine learning method evidence used in automatic assertion (ECO:0008004)